Organism: Oryza rufipogon
Source: PlantRegMap
Method: promoter scan with the factor's binding motif, no further support

Genes with the motif in their promoter (256):
ORUFI02G16790, ORUFI04G10170, ORUFI01G30240, ORUFI10G18090, ORUFI04G18790, ORUFI04G13210, ORUFI05G26710, ORUFI01G20760, ORUFI02G17340, ORUFI05G06030, ORUFI03G07790, ORUFI01G03230, ORUFI04G21830, ORUFI07G09620, ORUFI01G13020, ORUFI11G01530, EPlORUG00000001007, ORUFI08G25440, ORUFI05G02880, ORUFI06G00750, ORUFI06G18320, ORUFI08G21360, ORUFI11G21670, ORUFI03G20680, ORUFI02G22310,
ORUFI06G11290, ORUFI03G32800, ORUFI06G06480, ORUFI03G25380, ORUFI06G10180, ORUFI07G12520, ORUFI10G11150, ORUFI03G34170, ORUFI06G22730, ORUFI04G29390, ORUFI04G22350, ORUFI04G02710, ORUFI11G14350, ORUFI08G16270, ORUFI01G26430, ORUFI04G05620, ORUFI07G00610, ORUFI10G05260, ORUFI01G01960, ORUFI07G06170, ORUFI12G17050, ORUFI04G28450, EPlORUG00000000773, ORUFI07G15520, ORUFI06G21900,
ORUFI01G15690, ORUFI03G28000, ORUFI09G13130, ORUFI02G01740, ORUFI10G16790, ORUFI02G29840, ORUFI08G26610, ORUFI08G20650, ORUFI03G31790, ORUFI07G07780, ORUFI04G28390, ORUFI01G38990, ORUFI03G07660, ORUFI09G12370, ORUFI03G34390, ORUFI01G35670, ORUFI06G14140, ORUFI11G21980, ORUFI01G34550, ORUFI05G28470, ORUFI09G09170, ORUFI04G10480, ORUFI02G15840, ORUFI10G06990, ORUFI04G08100,
ORUFI12G15160, ORUFI01G13420, ORUFI07G01620, ORUFI12G08460, ORUFI03G07560, ORUFI06G14180, ORUFI06G24310, ORUFI03G13340, ORUFI02G05070, ORUFI09G20010, ORUFI12G21190, ORUFI04G18850, ORUFI03G40010, ORUFI02G38650, ORUFI07G06800, ORUFI09G07100, ORUFI10G03600, ORUFI01G17450, ORUFI07G05880, ORUFI08G18300, ORUFI03G33370, ORUFI05G26150, ORUFI11G21450, ORUFI01G17280, ORUFI02G11900,
ORUFI03G25370, ORUFI01G26230, ORUFI08G20630, ORUFI04G17610, ORUFI08G08780, ORUFI10G03140, ORUFI02G28950, ORUFI03G10580, ORUFI01G20820, EPlORUG00000000122, ORUFI01G31680, ORUFI03G27680, ORUFI07G19090, ORUFI12G04190, ORUFI04G12370, ORUFI06G22620, ORUFI01G00230, ORUFI07G02340, ORUFI05G26680, ORUFI04G21940, ORUFI04G31560, ORUFI04G08040, ORUFI11G15140, ORUFI04G04980, ORUFI08G23450,
ORUFI04G08950, ORUFI03G27160, ORUFI04G32420, ORUFI07G06990, ORUFI01G17400, ORUFI05G08580, ORUFI10G16720, ORUFI11G22660, ORUFI08G12700, ORUFI04G22210, ORUFI05G08210, ORUFI12G10160, ORUFI12G16990, ORUFI07G11650, ORUFI05G10860, EPlORUG00000000919, EPlORUG00000000632, ORUFI04G26540, ORUFI08G04180, ORUFI02G12800, ORUFI01G46800, ORUFI01G16010, ORUFI03G30160, ORUFI01G38530, ORUFI02G23590,
ORUFI03G27960, ORUFI07G24980, ORUFI12G05920, ORUFI01G46280, ORUFI07G08050, ORUFI11G12260, ORUFI08G09740, ORUFI09G14050, ORUFI01G02510, ORUFI07G13370, ORUFI06G03970, ORUFI05G07670, ORUFI04G27850, ORUFI03G33670, ORUFI02G36420, EPlORUG00000000689, ORUFI02G15740, ORUFI10G09290, ORUFI08G19870, ORUFI04G03760, ORUFI07G19640, ORUFI05G01940, ORUFI07G11070, ORUFI08G26280, ORUFI04G29290,
ORUFI01G16150, ORUFI05G12710, ORUFI05G06090, ORUFI01G38870, ORUFI01G16650, ORUFI03G08830, ORUFI02G29750, ORUFI03G18230, ORUFI03G12220, ORUFI08G09150, ORUFI03G30780, ORUFI03G00670, ORUFI01G07710, ORUFI03G39530, ORUFI07G05460, ORUFI03G30480, ORUFI05G08590, ORUFI06G02730, ORUFI02G38660, ORUFI10G09280, ORUFI05G28860, EPlORUG00000002748, ORUFI05G14820, ORUFI06G16100, ORUFI11G13470,
EPlORUG00000002423, ORUFI01G35280, ORUFI09G07880, ORUFI06G06290, ORUFI01G22270, EPlORUG00000001135, ORUFI06G09060, ORUFI05G05810, ORUFI05G21080, ORUFI05G09670, ORUFI03G33200, ORUFI05G14560, ORUFI03G35800, ORUFI10G17110, ORUFI02G23080, ORUFI01G43360, ORUFI01G15990, ORUFI06G13990, ORUFI01G08840, ORUFI02G12790, ORUFI06G12320, ORUFI04G32410, ORUFI10G09430, ORUFI07G01600, ORUFI04G16150,
ORUFI06G02830, ORUFI01G22100, ORUFI12G19360, ORUFI02G23620, ORUFI05G21430, ORUFI08G19000, ORUFI07G05330, ORUFI11G04420, ORUFI04G19570, ORUFI05G01480, ORUFI08G19860, ORUFI04G06660, ORUFI12G04640, ORUFI02G28070, ORUFI04G31550, ORUFI02G21610, ORUFI07G24970, ORUFI03G20000, ORUFI05G18880, ORUFI11G20940, EPlORUG00000000757, ORUFI04G26790, ORUFI01G17440, ORUFI01G42630, ORUFI05G21090,
ORUFI03G31240, ORUFI01G23110, ORUFI03G31940, ORUFI06G02650, ORUFI05G09990, ORUFI11G12370

Regulon: ORUFI03G40640 targets
